Organism: Candidatus Thiomargarita nelsonii. Proteins placed by automatic annotation (unreviewed entries).

Sub-pathway: UDP from UMP (UMPK route)
Step 1 of 1: UMP kinase (EC 2.7.4.22). Genes: pyrH (PN36_29515, A0A0A6RU91), pyrH (THIOM_002365, A0A176S1N7)
  UMP + ATP = UDP + ADP [RHEA:24400]

Sub-pathway: CTP from UDP
Step 2 of 2: CTP synthase (glutamine hydrolyzing) (EC 6.3.4.2). Genes: THIOM_000129 (A0A176S7W3)
  UTP + L-glutamine + ATP + H2O = CTP + L-glutamate + ADP + phosphate + 2 H(+) [RHEA:26426]
Step 2 of 2: CTP synthase (glutamine hydrolyzing) (EC 6.3.4.2). Genes: pyrG (PN36_08525, A0A0A6P828)
  UTP + L-glutamine + ATP + H2O = CTP + L-glutamate + ADP + phosphate + 2 H(+) [RHEA:26426]
  UTP + NH4(+) + ATP = CTP + ADP + phosphate + 2 H(+) [RHEA:16597]
  L-glutamine + H2O = L-glutamate + NH4(+) [RHEA:15889]

Pathway: CTP biosynthesis via de novo pathway (pyrimidine metabolism) in Candidatus Thiomargarita nelsonii.
